Transport, Outer Membrane Porin in Neptunomonas qingdaonensis CGMCC 1 10971
Subsystem of EMBL GEMs Neptunomonas qingdaonensis CGMCC 1 10971, a genome-scale metabolic model of Neptunomonas qingdaonensis CGMCC 1 10971. It holds 67 reactions and 3 genes.
The model file names no subsystems; reactions are grouped by the subsystem or pathway that their identifiers have in BiGG, VMH, KEGG or MetaCyc, so a group may be only a fragment of its pathway.

reaction | equation | compartment | EC | gene rule | PMID
2PGtex: D Glycerate 2 phosphate transport via diffusion extracellular to periplasm | D-Glycerate 2-phosphate [extracellular space] <=> D-Glycerate 2-phosphate [periplasm] | several | - | WP_090730576.1 | -
3hoxpactex: 3 hydroxyphenylacetic acid transport via diffusion extracellular to periplasm | 3 Hydroxyphenylacetic acid [extracellular space] <=> 3 Hydroxyphenylacetic acid [periplasm] | several | - | WP_090730576.1 | -
3PGtex: 3 Phospho D glycerate transport via diffusion extracellular to periplasm | 3-Phospho-D-glycerate [extracellular space] <=> 3-Phospho-D-glycerate [periplasm] | several | - | WP_090730576.1 | -
ACACtex: Acetoacetate transport via diffusion (extracellular to periplasm) | Acetoacetate [extracellular space] <=> Acetoacetate [periplasm] | several | - | - | -
ACONCtex: Cisaconitat transport via diffusion extracellular to periplasm | Cis-Aconitate [extracellular space] <=> Cis-Aconitate [periplasm] | several | - | WP_090730576.1 | -
ACtex: Acetate transport via diffusion (extracellular to periplasm) | Acetate [extracellular space] <=> Acetate [periplasm] | several | - | WP_090725074.1 | -
ASNtex: L-asparagine transport via diffusion (extracellular to periplasm) | L-Asparagine [extracellular space] <=> L-Asparagine [periplasm] | several | - | - | -
BUTtex: Butyrate transport via diffusion (extracellular to periplasm) | Butyrate (n-C4:0) [extracellular space] <=> Butyrate (n-C4:0) [periplasm] | several | - | WP_090725074.1 | -
CA2tex: Calcium (Ca+2) transport via diffusion (extracellular to periplasm) | Calcium [extracellular space] <=> Calcium [periplasm] | several | 3.6.3.8 | WP_090725074.1 | -
CD2tex: Cadmium (Cd+2) transport via diffusion (extracellular to periplasm) | Cadmium [extracellular space] <=> Cadmium [periplasm] | several | - | WP_090725074.1 | -
CITtex: Citrate transport via diffusion (extracellular to periplasm) | Citrate [extracellular space] <=> Citrate [periplasm] | several | - | - | -
CLBtex: Cellobiose transport transport via diffusion extracellular to periplasm | Cellobiose [extracellular space] <=> Cellobiose [periplasm] | several | - | WP_090730576.1 | -
CLBtpp: Cellobiose transport via permease | Cellobiose [periplasm] => Cellobiose [cytosol] | several | - | - | -
CLtex: Chloride (Cl-1) transport via diffusion (extracellular to periplasm) | Chloride [extracellular space] <=> Chloride [periplasm] | several | - | WP_090725074.1 | -
CO2tex: CO2 transport via diffusion (extracellular to periplasm) | CO2 [extracellular space] <=> CO2 [periplasm] | several | - | WP_090725074.1 | -
COBALT2tex: Cobalt (Co+2) transport via diffusion (extracellular to periplasm) | Co2+ [extracellular space] <=> Co2+ [periplasm] | several | - | WP_090725074.1 | -
CU2tex: Copper (Cu+2) transport via diffusion (extracellular to periplasm) | Cu2+ [extracellular space] <=> Cu2+ [periplasm] | several | - | WP_090725074.1 | -
CUtex: Copper (Cu+1) transport via diffusion (extracellular to periplasm) | Cu+ [extracellular space] <=> Cu+ [periplasm] | several | - | WP_090725074.1 | -
DARBtex: D-arabinose transport via diffusion (extracellular to periplasm) | D Arabinose [extracellular space] <=> D Arabinose [periplasm] | several | - | WP_090730576.1 | -
DCAtex: Decanoate transport via diffusion (extracellular to periplasm) | Decanoate (n-C10:0) [extracellular space] <=> Decanoate (n-C10:0) [periplasm] | several | - | - | -
DRIBtex: Deoxyribose transport via diffusion extracellular to periplasm | Deoxyribose [extracellular space] <=> Deoxyribose [periplasm] | several | - | WP_090730576.1 | -
ETOHtex: Ethanol transport via diffusion (extracellular to periplasm) | Ethanol [extracellular space] <=> Ethanol [periplasm] | several | - | WP_090725074.1 | -
FE2tex: Iron (II) transport via diffusion (extracellular to periplasm) | Fe2+ [extracellular space] <=> Fe2+ [periplasm] | several | - | WP_090725074.1 | -
FE3tex: Iron (III) transport via diffusion (extracellular to periplasm) | Fe3+ [extracellular space] <=> Fe3+ [periplasm] | several | - | WP_090725074.1 | -
FOAMtex: Formamide transport via diffusion extracellular to periplasm | Formamide [extracellular space] <=> Formamide [periplasm] | several | - | WP_090730576.1 | -
FORtex: Formate transport via diffusion (extracellular to periplasm) | Formate [extracellular space] <=> Formate [periplasm] | several | - | WP_090725074.1 | -
GLCURtex: D-glucuronat transport via diffusion (extracellular to periplasm) | D-Glucuronate [extracellular space] <=> D-Glucuronate [periplasm] | several | - | WP_090725074.1 | -
GLYBtex: Glycine betaine transport via diffusion (extracellular to periplasm) | Glycine betaine [extracellular space] <=> Glycine betaine [periplasm] | several | - | - | -
GLYCtex: Glycerol transport via diffusion (extracellular to periplasm) | Glycerol [extracellular space] <=> Glycerol [periplasm] | several | - | WP_090725074.1 | -
GLYtex: Glycine transport via diffusion (extracellular to periplasm) | Glycine [extracellular space] <=> Glycine [periplasm] | several | - | - | -
H2Otex: H2O transport via diffusion (extracellular to periplasm) | H2O [extracellular space] <=> H2O [periplasm] | several | - | WP_090724280.1 or WP_090725074.1 (can also be spontaneous) | -
H2Stex: H2s transport via diffusion (extracellular to periplasm) | Hydrogen sulfide [extracellular space] <=> Hydrogen sulfide [periplasm] | several | - | - | -
H2tex: Hydrogen transport via diffusion (extracellular to periplasm) | H2 [extracellular space] <=> H2 [periplasm] | several | - | WP_090725074.1 | -
Htex: Proton transport via diffusion (extracellular to periplasm) | H+ [extracellular space] <=> H+ [periplasm] | several | - | WP_090725074.1 | -
HXAtex: Hexanoate transport via diffusion (extracellular to periplasm) | Hexanoate (n-C6:0) [extracellular space] <=> Hexanoate (n-C6:0) [periplasm] | several | - | - | -
HYXNtex: Hypoxanthine transport via diffusion (extracellular to periplasm) | Hypoxanthine [extracellular space] <=> Hypoxanthine [periplasm] | several | - | WP_090725074.1 | -
ICITtex: Citrate transport via diffusion extracellular to periplasm | Isocitrate [extracellular space] <=> Isocitrate [periplasm] | several | - | WP_090730576.1 | -
ILEtex: L-isoleucine transport via diffusion (extracellular to periplasm) | L-Isoleucine [extracellular space] <=> L-Isoleucine [periplasm] | several | - | WP_090725074.1 | -
Ktex: Potassium transport via diffusion (extracellular to periplasm) | Potassium [extracellular space] <=> Potassium [periplasm] | several | - | WP_090725074.1 | -
LEUtex: L-leucine transport via diffusion (extracellular to periplasm) | L-Leucine [extracellular space] <=> L-Leucine [periplasm] | several | - | WP_090725074.1 | -
LYStex: L-lysine transport via diffusion (extracellular to periplasm) | L-Lysine [extracellular space] <=> L-Lysine [periplasm] | several | - | WP_090725074.1 | -
MELIBtex: Melibiose transport via diffusion (extracellular to periplasm) | Melibiose [extracellular space] <=> Melibiose [periplasm] | several | - | - | -
MEOHtex: Methanol transport via diffusion (extracellular to periplasm) | Methanol [extracellular space] <=> Methanol [periplasm] | several | - | WP_090725074.1 | -
METtex: L-methionine transport via diffusion (extracellular to periplasm) | L-Methionine [extracellular space] <=> L-Methionine [periplasm] | several | - | - | -
MG2tex: Magnesium (Mg+2) transport via diffusion (extracellular to periplasm) | Magnesium [extracellular space] <=> Magnesium [periplasm] | several | - | WP_090725074.1 | -
MNtex: Manganese (Mn+2) transport via diffusion (extracellular to periplasm) | Mn2+ [extracellular space] <=> Mn2+ [periplasm] | several | - | WP_090725074.1 | -
MOBDtex: Molybdate transport via diffusion (extracellular to periplasm) | Molybdate [extracellular space] <=> Molybdate [periplasm] | several | - | WP_090725074.1 | -
NAtex: Sodium transport via diffusion (extracellular to periplasm) | Sodium [extracellular space] <=> Sodium [periplasm] | several | - | WP_090725074.1 | -
NH4tex: Ammonia transport via diffusion (extracellular to periplasm) | Ammonium [extracellular space] <=> Ammonium [periplasm] | several | - | WP_090725074.1 (can also be spontaneous) | -
NI2tex: Nickel transport via diffusion (extracellular to periplasm) | Nickel [extracellular space] <=> Nickel [periplasm] | several | - | WP_090725074.1 | -
NO2tex: Nitrite transport via diffusion (extracellular to periplasm) | Nitrite [extracellular space] <=> Nitrite [periplasm] | several | - | WP_090725074.1 | -
NO3tex: Nitrate transport via diffusion (extracellular to periplasm) | Nitrate [extracellular space] <=> Nitrate [periplasm] | several | - | WP_090725074.1 | -
OAAtex: Oxaloacetate transport via diffusion extracellular to periplasm | Oxaloacetate [extracellular space] <=> Oxaloacetate [periplasm] | several | 5.3.2.2 | WP_090730576.1 | -
OCTAtex: Octanoate transport via diffusion (extracellular to periplasm) | Octanoate (n-C8:0) [extracellular space] <=> Octanoate (n-C8:0) [periplasm] | several | - | - | -
PItex: Phosphate transport via diffusion (extracellular to periplasm) | Phosphate [extracellular space] <=> Phosphate [periplasm] | several | - | WP_090725074.1 | -
PPAtex: Propionate transport via diffusion | Propionate (n-C3:0) [extracellular space] <=> Propionate (n-C3:0) [periplasm] | several | - | WP_090725074.1 | -
PROGLYtex: L-Prolinylglycine transport via diffusion (extracellular to periplasm) | L-Prolinylglycine [extracellular space] <=> L-Prolinylglycine [periplasm] | several | - | - | -
PTRCtex: Putrescine transport via diffusion (extracellular to periplasm) | Putrescine [extracellular space] <=> Putrescine [periplasm] | several | - | - | -
PYRtex: Pyruvate transport via diffusion (extracellular to periplasm) | Pyruvate [extracellular space] <=> Pyruvate [periplasm] | several | - | WP_090725074.1 | -
RAFFtex: Raffinose transport transport via diffusion extracellular to periplasm | Raffinose [extracellular space] <=> Raffinose [periplasm] | several | - | WP_090730576.1 | -
SO3tex: Sulfite transport via diffusion (extracellular to periplasm) | Sulfite [extracellular space] <=> Sulfite [periplasm] | several | - | WP_090725074.1 | -
SO4tex: Sulfate transport via diffusion (extracellular to periplasm) | Sulfate [extracellular space] <=> Sulfate [periplasm] | several | - | WP_090725074.1 | -
TAURtex: Taurine transport via diffusion (extracellular to periplasm) | Taurine [extracellular space] <=> Taurine [periplasm] | several | - | WP_090725074.1 | -
TETtex: Tetrathionate transport via diffusion extracellular to periplasm | Tetrathionate [extracellular space] <=> Tetrathionate [periplasm] | several | - | WP_090730576.1 | -
TSULtex: Thiosulfate transport via diffusion (extracellular to periplasm) | Thiosulfate [extracellular space] <=> Thiosulfate [periplasm] | several | - | WP_090725074.1 | -
VALtex: L-valine transport via diffusion (extracellular to periplasm) | L-Valine [extracellular space] <=> L-Valine [periplasm] | several | - | WP_090725074.1 | -
Zn2tex: Zinc (Zn+2) transport via diffusion (extracellular to periplasm) | Zinc [extracellular space] <=> Zinc [periplasm] | several | - | WP_090725074.1 | -

Genes: WP_090730576.1, WP_090725074.1, WP_090724280.1